MapMan bin: Amino acid metabolism > degradation > aromatic amino acid > tyrosine > tyrosine aminotransferase (TAT)
Species: Physcomitrium patens
Database: MapMan bin assignment (PLAZA 5.0)
Identifier: 4.2.8.4.1
Parent bin: Amino acid metabolism > degradation > aromatic amino acid > tyrosine

Genes assigned to this bin (2):
- Pp3c22_9790
- Pp3c22_9793
